One subsystem of EMBL GEMs Loktanella sediminum DSM 28715, a genome-scale metabolic model of Loktanella sediminum DSM 28715: 43 reactions and 36 genes.
The model file names no subsystems; reactions are grouped by the subsystem or pathway that their identifiers have in BiGG, VMH, KEGG or MetaCyc, so a group may be only a fragment of its pathway.

- N2-Acetyl-L-ornithine + H2O => Acetate + Ornithine in the cytosol. Acetylornithine deacetylase (EC 3.5.1.16), encoded by WP_072899779.1.
- Carbamoyl phosphate + Ornithine <=> L-Citrulline + H+ + Phosphate in the cytosol. Ornithine carbamoyltransferase (EC 2.1.3.3), encoded by WP_072902391.1.
- L-Aspartate + ATP + L-Citrulline => AMP + N(omega)-(L-Arginino)succinate + H+ + Diphosphate in the cytosol. Argininosuccinate synthase (EC 6.3.4.5), encoded by WP_072899311.1 or WP_072901055.1.
- N(omega)-(L-Arginino)succinate <=> L-Arginine + Fumarate in the cytosol. Argininosuccinate lyase (EC 4.3.2.1), encoded by WP_072900649.1.
- L-Arginine + Pyruvate <=> L-Alanine + 2-Oxoarginine in the cytosol. L Arginine pyruvate transaminase (EC 2.6.1.84), encoded by WP_072898890.1.
- H+ + 2-Oxoarginine => CO2 + 4-Guanidinobutanal in the cytosol. Oxoarginine decarboxylase (EC 4.1.1.75), encoded by WP_072899830.1.
- H2O + NAD+ + 4-Guanidinobutanal => 2 H+ + NADH + 4 Guanidinobutanoate in the cytosol. 4 Guanidinobutanoate (EC 1.2.1.54), encoded by WP_072902873.1.
- H2O + 4 Guanidinobutanoate => 4-Aminobutanoate + Urea in the cytosol. 4-Guanidinobutanoate amidinohydrolase (EC 3.5.3.7), encoded by WP_072899052.1.
- 4-Aminobutanoate + 2-Oxoglutarate => L-Glutamate + Succinic semialdehyde in the cytosol. 4-aminobutyrate transaminase (EC 2.6.1.19), encoded by WP_072902288.1.
- Acetyl-CoA + L-Glutamate => N-Acetyl-L-glutamate + CoA + H+ in the cytosol. N-acetylglutamate synthase (EC 2.3.1.1), encoded by WP_072901000.1.
- N-Acetyl-L-glutamate + ATP => N-Acetyl-L-glutamyl 5-phosphate + ADP in the cytosol. Acetylglutamate kinase (EC 2.7.2.8), encoded by WP_072902702.1.
- N-Acetyl-L-glutamate 5-semialdehyde + NADP+ + Phosphate <=> N-Acetyl-L-glutamyl 5-phosphate + H+ + NADPH in the cytosol. N-acetyl-g-glutamyl-phosphate reductase (EC 1.2.1.38), no gene assigned.
- N2-Acetyl-L-ornithine + 2-Oxoglutarate <=> N-Acetyl-L-glutamate 5-semialdehyde + L-Glutamate in the cytosol. Acetylornithine transaminase (EC 2.6.1.11), encoded by WP_072902390.1.
- N-Acetyl-L-glutamate 5-semialdehyde + H2O => Acetate + L-Glutamate 5-semialdehyde in the cytosol. N-acetylornithine deacetylase, encoded by WP_072899779.1.
- L-Glutamate 5-semialdehyde => 1-Pyrroline-5-carboxylate + H+ + H2O in the cytosol. L-glutamate 5-semialdehyde dehydratase (spontaneous), spontaneous (no gene).
- 1-Pyrroline-5-carboxylate + 2 H2O + NAD+ => L-Glutamate + H+ + NADH in the cytosol. 1-pyrroline-5-carboxylate dehydrogenase (EC 1.5.1.12), encoded by WP_072902257.1.
- ATP + L-Glutamate => ADP + L-Glutamate 5-phosphate in the cytosol. Glutamate 5-kinase (EC 2.7.2.11), encoded by WP_072899377.1.
- L-Glutamate 5-phosphate + H+ + NADPH => L-Glutamate 5-semialdehyde + NADP+ + Phosphate in the cytosol. Glutamate-5-semialdehyde dehydrogenase (EC 1.2.1.41), encoded by WP_072899375.1.
- L-Glutamate + 2-keto-4-methylthiobutyrate => 2-Oxoglutarate + L-Methionine in the cytosol. 2-keto-4-methylthiobutyrate transamination (EC 2.6.1.5, 2.6.1.57), encoded by WP_072899800.1 or WP_072900638.1.
- 2-Oxoglutarate + Ornithine => L-Glutamate + L-Glutamate 5-semialdehyde in the cytosol. Ornithine transaminase (EC 2.6.1.13), encoded by WP_072902390.1.
- 2-Oxoglutarate + Putrescine => 4-Aminobutanal + L-Glutamate in the cytosol. Putrescine Transaminase (EC 2.6.1.82), no gene assigned.
- 4-Aminobutanal + H2O + NAD+ => 4-Aminobutanoate + 2 H+ + NADH in the cytosol. Aminobutyraldehyde dehydrogenase (EC 1.2.1.3), encoded by WP_072899411.1.
- 2-Oxoglutarate + N2-Succinyl-L-ornithine => L-Glutamate + N2-Succinyl-L-glutamate 5-semialdehyde in the cytosol. Succinylornithine transaminase (EC 2.6.1.81), encoded by WP_072902390.1.
- H2O + NAD+ + N2-Succinyl-L-glutamate 5-semialdehyde => 2 H+ + NADH + N2-Succinyl-L-glutamate in the cytosol. Succinylglutamic semialdehyde dehydrogenase (EC 1.2.1.71), no gene assigned.
- H2O + N2-Succinyl-L-glutamate => L-Glutamate + Succinate in the cytosol. Succinylglutamate desuccinylase (EC 3.5.1.96), no gene assigned.
- 1-Pyrroline-5-carboxylate + 2 H+ + NADPH => NADP+ + L-Proline in the cytosol. Pyrroline-5-carboxylate reductase (EC 1.5.1.2), encoded by WP_072902353.1.
- FAD + L-Proline => 1-Pyrroline-5-carboxylate + FADH2 + H+ in the cytosol. Proline dehydrogenase (EC 1.5.99.8), encoded by WP_072902257.1.
- 1-Pyrroline-5-carboxylate + 2 H+ + NADH => NAD+ + L-Proline in the cytosol. Pyrroline-5-carboxylate reductase(nadh) (EC 1.5.99.8), encoded by WP_072902353.1.
- H+ + NADH + Succinic semialdehyde <=> Gamma-hydroxybutyrate + NAD+ in the cytosol. Gamma-hydroxybutyrate dehydrogenase (NADH) (EC 1.1.1.61), encoded by WP_072900332.1 or WP_072900336.1.
- H2O + NAD+ + Succinic semialdehyde => 2 H+ + NADH + Succinate in the cytosol. Succinate-semialdehyde dehydrogenase (NAD) (EC 1.2.1.24), encoded by WP_072900336.1 or WP_072902083.1 or WP_072903021.1.
- H2O + NADP+ + Succinic semialdehyde => 2 H+ + NADPH + Succinate in the cytosol. Succinate-semialdehyde dehydrogenase (NADP) (EC 1.2.1.79), encoded by WP_072901584.1 or WP_072902083.1 or WP_072903021.1.
- L-Arginine + Succinyl-CoA => CoA + H+ + N2-Succinyl-L-arginine in the cytosol. Arginine succinyltransferase (EC 2.3.1.109), no gene assigned.
- 2 H+ + 2 H2O + N2-Succinyl-L-arginine => CO2 + 2 Ammonium + N2-Succinyl-L-ornithine in the cytosol. Succinylarginine dihydrolase (EC 3.5.3.23), encoded by WP_072902390.1.
- Ornithine => Ammonium + L-Proline in the cytosol. Ornithine cyclodeaminase (EC 4.3.1.12), encoded by WP_072899217.1 or WP_072899289.1.
- S-Adenosyl-L-methionine + H+ => S-Adenosylmethioninamine + CO2 in the cytosol. Adenosylmethionine decarboxylase (EC 4.1.1.50), no gene assigned.
- S-Adenosylmethioninamine + Putrescine => 5-Methylthioadenosine + H+ + Spermidine in the cytosol. Spermidine synthase (EC 2.5.1.16), no gene assigned.
- 5-Methylthioadenosine + Phosphate => Adenine + 5-Methylthio-5-deoxy-D-ribose 1-phosphate in the cytosol. 5  methylthioadenosine phosphorylase (EC 2.4.2.28), encoded by WP_072900002.1.
- 5-Methylthio-5-deoxy-D-ribose 1-phosphate <=> 5-Methylthio-5-deoxy-D-ribulose 1-phosphate in the cytosol. 5-methylthioribose-1-phosphate isomerase (EC 5.3.1.23), encoded by WP_072901270.1.
- 5-Methylthio-5-deoxy-D-ribulose 1-phosphate => H2O + 2,3-diketo-5-methylthio-1-phosphopentane in the cytosol. 5-Methylthio-5-deoxy-D-ribulose 1-phosphate dehydratase (EC 4.2.1.109), no gene assigned.
- 3 H2O + 2 NAD+ + 2,3-diketo-5-methylthio-1-phosphopentane => Formate + 4 H+ + 2 NADH + Phosphate + 2-keto-4-methylthiobutyrate in the cytosol. 2,3-diketo-5-methylthio-1-phosphopentane degradation reaction, no gene assigned.
- Agmatine + H2O => Putrescine + Urea in the cytosol. Agmatinase (EC 3.5.3.11), encoded by WP_072899051.1 or WP_072899412.1 or WP_072902364.1.
- H2O + L-Prolinylglycine => Glycine + L-Proline in the cytosol. Aminopeptidase (pro-gly), encoded by WP_072899070.1 or WP_072900889.1.
- 2 ATP + L-Glutamine + H2O + Bicarbonate => 2 ADP + Carbamoyl phosphate + L-Glutamate + 2 H+ + Phosphate in the cytosol. Carbamoyl-phosphate synthase (glutamine-hydrolysing) (EC 6.3.5.5), encoded by WP_072899812.1 or WP_072900086.1 or (WP_072899812.1 and WP_072900086.1).

Genes: WP_072902288.1, WP_072899411.1, WP_072902702.1, WP_072901000.1, WP_072899779.1, WP_072902390.1, WP_072899051.1, WP_072899412.1, WP_072902364.1, WP_072899070.1, WP_072900889.1, WP_072900649.1, WP_072899311.1, WP_072901055.1, WP_072898890.1, WP_072899812.1, WP_072900086.1, WP_072899375.1, WP_072902873.1, WP_072900332.1, WP_072900336.1, WP_072899377.1, WP_072899052.1, WP_072900002.1, WP_072901270.1, WP_072899830.1, WP_072902391.1, WP_072899217.1, WP_072899289.1, WP_072902257.1, WP_072902353.1, WP_072902083.1, WP_072903021.1, WP_072901584.1, WP_072899800.1, WP_072900638.1

Subsystem: Arginine and proline metabolism